Organism: Roseovarius litorisediminis. Proteins placed by automatic annotation (unreviewed entries).

Sub-pathway: chorismate from D-erythrose 4-phosphate and phosphoenolpyruvate
Step 2 of 7: 3-dehydroquinate synthase (EC 4.2.3.4). Genes: aroB (PEL8287_00514, A0A1Y5RBS6)
  7-phospho-2-dehydro-3-deoxy-D-arabino-heptonate = 3-dehydroquinate + phosphate [RHEA:21968]
Step 3 of 7: 3-dehydroquinate dehydratase (EC 4.2.1.10). Genes: aroQ (PEL8287_00385, A0A1Y5R9W7)
  3-dehydroquinate = 3-dehydroshikimate + H2O [RHEA:21096]
Step 4 of 7: shikimate dehydrogenase (NADP(+)) (EC 1.1.1.25). Genes: aroE (PEL8287_02190, A0A1Y5SLK1)
  shikimate + NADP(+) = 3-dehydroshikimate + NADPH + H(+) [RHEA:17737]
Step 5 of 7: shikimate kinase (EC 2.7.1.71). Genes: aroK (PEL8287_00515, A0A1Y5RD41)
  shikimate + ATP = 3-phosphoshikimate + ADP + H(+) [RHEA:13121]
Step 6 of 7: 3-phosphoshikimate 1-carboxyvinyltransferase (EC 2.5.1.19). Genes: aroA (PEL8287_03591, A0A1Y5TIY2)
  3-phosphoshikimate + phosphoenolpyruvate = 5-O-(1-carboxyvinyl)-3-phosphoshikimate + phosphate [RHEA:21256]
Step 7 of 7: chorismate synthase (EC 4.2.3.5). Genes: aroC (PEL8287_03065, A0A1Y5T6I1)
  5-O-(1-carboxyvinyl)-3-phosphoshikimate = chorismate + phosphate [RHEA:21020]

Pathway: chorismate biosynthesis (metabolic intermediate biosynthesis) in Roseovarius litorisediminis.
